Organism: Arachis duranensis
Source: PlantRegMap
Method: promoter motif matches that lie in conserved elements or pass the FunTFBS conservation filter

Targets with a functional binding site (FunTFBS) (15):
Aradu.503J9 Aradu.5T3LK Aradu.60KGU Aradu.82VWS Aradu.94J1A Aradu.98HUF Aradu.A1VIE Aradu.DV7BB Aradu.H3RB7 Aradu.IE0Z9 Aradu.JI7Q5 Aradu.KIZ8T Aradu.QIK83 Aradu.WHT5K Aradu.XBR45

Targets with a motif in a conserved element (204):
Aradu.00SPE, Aradu.0291B, Aradu.09997, Aradu.0D4S6, Aradu.0GK1P, Aradu.0I018, Aradu.0NY8Y, Aradu.142WQ, Aradu.16GQU, Aradu.18I3V, Aradu.1RA4U, Aradu.22BDB, Aradu.289SI, Aradu.2D7CZ, Aradu.2J678, Aradu.2L5B8, Aradu.31GIY, Aradu.31JVP, Aradu.31RFE, Aradu.376FV, Aradu.39IAR, Aradu.39R56, Aradu.3D2PD, Aradu.3IT1U, Aradu.3MJ9T,
Aradu.3Q89L, Aradu.40DSM, Aradu.4V3MR, Aradu.4YS1L, Aradu.51BBB, Aradu.55V43, Aradu.56470, Aradu.56XPW, Aradu.59T83, Aradu.5M2IF, Aradu.5MM0E, Aradu.5PB9J, Aradu.5S4IS, Aradu.61TTJ, Aradu.63TDV, Aradu.690FP, Aradu.6PP4L, Aradu.792W7, Aradu.7KS6X, Aradu.7P7FQ, Aradu.7W6T8, Aradu.8766K, Aradu.8D3SW, Aradu.8FT8Z, Aradu.8P3R8,
Aradu.910RR, Aradu.93UPL, Aradu.95872, Aradu.95TME, Aradu.9Q4J8, Aradu.9S16L, Aradu.9T8WJ, Aradu.9V6NM, Aradu.A8347, Aradu.A9DAK, Aradu.A9I6U, Aradu.AG758, Aradu.AJ40W, Aradu.AQC23, Aradu.ASH01, Aradu.AW6NB, Aradu.B7RDX, Aradu.BY0U7, Aradu.C4XC4, Aradu.D4RGN, Aradu.D5LDP, Aradu.D6ANH, Aradu.D6U12, Aradu.D7PPK, Aradu.D8UDW,
Aradu.DES3N, Aradu.DU7VI, Aradu.DUE28, Aradu.DYF0M, Aradu.E4VZP, Aradu.E5LC7, Aradu.E66IW, Aradu.E7DEE, Aradu.E9P6L, Aradu.EE9QT, Aradu.EJB44, Aradu.EN15H, Aradu.EYV3C, Aradu.F0544, Aradu.F1MD3, Aradu.F2B57, Aradu.F4DXF, Aradu.F565P, Aradu.F7F2B, Aradu.FKD86, Aradu.FRD61, Aradu.FT3VE, Aradu.FZ70I, Aradu.G244P, Aradu.G6FJQ,
Aradu.GC0ND, Aradu.GFF60, Aradu.GI3RP, Aradu.H02TL, Aradu.H03KA, Aradu.H15D7, Aradu.H1QBS, Aradu.H6E7J, Aradu.H6K8J, Aradu.HA41X, Aradu.HK2NU, Aradu.I47RX, Aradu.I8N2Y, Aradu.ISW95, Aradu.IU999, Aradu.IWT7W, Aradu.IYJ7N, Aradu.IYZ29, Aradu.J09QX, Aradu.J2IBJ, Aradu.JAD6J, Aradu.JG252, Aradu.JR8JR, Aradu.K84FP, Aradu.K9CB7,
Aradu.KCC58, Aradu.KD00B, Aradu.KI4TB, Aradu.KZ9IF, Aradu.KZV99, Aradu.L3GA1, Aradu.L3Q6E, Aradu.L42XN, Aradu.LE48F, Aradu.LH6AV, Aradu.LP1C0, Aradu.LVX65, Aradu.M0PP9, Aradu.M3Q3L, Aradu.M3TZB, Aradu.M4LL6, Aradu.MA612, Aradu.MK3V6, Aradu.MP1E2, Aradu.P7N00, Aradu.PAZ8D, Aradu.PNC9X, Aradu.PQ060, Aradu.Q0YIY, Aradu.Q4G7J,
Aradu.Q74TI, Aradu.Q8RVH, Aradu.QFN6G, Aradu.QK9FG, Aradu.QS77F, Aradu.QX29C, Aradu.QXQ2U, Aradu.R1862, Aradu.R8C4V, Aradu.RM7DE, Aradu.RMH27, Aradu.RWZ2F, Aradu.S5CLV, Aradu.SJ1JD, Aradu.SKS95, Aradu.SU6L8, Aradu.T5EWH, Aradu.T5UQE, Aradu.T5YR3, Aradu.T7E55, Aradu.T9VM0, Aradu.TW0A0, Aradu.U1XFT, Aradu.U5CVT, Aradu.U6LTE,
Aradu.UB9SW, Aradu.UID4B, Aradu.UT5TU, Aradu.V95S0, Aradu.VR44R, Aradu.W3YJN, Aradu.W5BG0, Aradu.W9TQV, Aradu.WG7B0, Aradu.WME02, Aradu.XCW3G, Aradu.XR3XN, Aradu.XT95W, Aradu.XWZ7Z, Aradu.Y178G, Aradu.Y2XHP, Aradu.Y8MW5, Aradu.YTF7E, Aradu.YUY1S, Aradu.YV0Y1, Aradu.YYS4H, Aradu.Z0JID, Aradu.Z2BTR, Aradu.Z3KGW, Aradu.Z841H,
Aradu.Z87JB, Aradu.ZB4KW, Aradu.ZLR95, Aradu.ZTJ12

Regulon: Aradu.LJT36 targets
